Alpha-ribazole biosynthesis in Amycolatopsis marina

Class: Nucleoside biosynthesis. Proteins placed by automatic annotation (unreviewed entries).

Sub-pathway: alpha-ribazole from 5,6-dimethylbenzimidazole
Step 1 of 2: nicotinate-nucleotide--dimethylbenzimidazole phosphoribosyltransferase (EC 2.4.2.21). Genes: cobT (SAMN05216266_102260, A0A1I0WYB9), cobT (SAMN05216266_10949, A0A1I1AFJ3)
  5,6-dimethylbenzimidazole + nicotinate beta-D-ribonucleotide = alpha-ribazole 5'-phosphate + nicotinate + H(+) [RHEA:11196]
